# Folate biosynthesis - Buttiauxella agrestis
KEGG pathway bage00790
Organism: Buttiauxella agrestis (Prokaryotes > Bacteria > Enterobacteria > Buttiauxella)
The steps and any description are KEGG's general ones. This genome's genes are matched to them by orthology.
Only part of this genome's gene assignments is listed here.
Class: Metabolism > Metabolism of cofactors and vitamins

## Tetrahydrofolate biosynthesis, GTP => THF (module M00126, complete in this genome)
(1) GTP => Formamidopyrimidine nucleoside triphosphate. GTP + H2O <=> Formamidopyrimidine nucleoside triphosphate (R00428, EC 3.5.4.16). Catalysed by GTP cyclohydrolase IA: folE (BADSM9389_13580).
(2) Formamidopyrimidine nucleoside triphosphate => 2,5-Diaminopyrimidine nucleoside triphosphate. Formamidopyrimidine nucleoside triphosphate + H2O <=> 2,5-Diaminopyrimidine nucleoside triphosphate + Formate (R05046, EC 3.5.4.16). Catalysed by GTP cyclohydrolase IA: folE.
(3) 2,5-Diaminopyrimidine nucleoside triphosphate <=> 2,5-Diamino-6-(5'-triphosphoryl-3',4'-trihydroxy-2'-oxopentyl)-amino-4-oxopyrimidine (R05048, EC 3.5.4.16). Catalysed by GTP cyclohydrolase IA: folE.
(4) 2,5-Diamino-6-(5'-triphosphoryl-3',4'-trihydroxy-2'-oxopentyl)-amino-4-oxopyrimidine => 7,8-Dihydroneopterin 3'-triphosphate. 7,8-Dihydroneopterin 3'-triphosphate + H2O <=> 2,5-Diamino-6-(5'-triphosphoryl-3',4'-trihydroxy-2'-oxopentyl)-amino-4-oxopyrimidine (R04639, EC 3.5.4.16). Catalysed by GTP cyclohydrolase IA: folE.
(5) 7,8-Dihydroneopterin 3'-triphosphate => Dihydroneopterin phosphate. 7,8-Dihydroneopterin 3'-triphosphate + H2O <=> Dihydroneopterin phosphate + Diphosphate (R04638, EC 3.6.1.67). Catalysed by dihydroneopterin triphosphate diphosphatase: BADSM9389_17440.
(6) Dihydroneopterin phosphate => 7,8-Dihydroneopterin. Reaction R04621.
(7) 7,8-Dihydroneopterin => 6-(Hydroxymethyl)-7,8-dihydropterin. 7,8-Dihydroneopterin <=> Glycolaldehyde + 6-(Hydroxymethyl)-7,8-dihydropterin (R03504, EC 4.1.2.25). Catalysed by 7,8-dihydroneopterin aldolase/epimerase/oxygenase: folB (BADSM9389_35440).
(8) 6-(Hydroxymethyl)-7,8-dihydropterin => 6-Hydroxymethyl-7,8-dihydropterin diphosphate. ATP + 6-(Hydroxymethyl)-7,8-dihydropterin <=> AMP + 6-Hydroxymethyl-7,8-dihydropterin diphosphate (R03503, EC 2.7.6.3). Catalysed by 2-amino-4-hydroxy-6-hydroxymethyldihydropteridine diphosphokinase: BADSM9389_34110.
(9) From the product of step 7: 6-(Hydroxymethyl)-7,8-dihydropterin => Dihydropteroate. 6-(Hydroxymethyl)-7,8-dihydropterin + 4-Aminobenzoate <=> Dihydropteroate + H2O (R03066, EC 2.5.1.15). Catalysed by dihydropteroate synthase: BADSM9389_04980.
(10) From the product of step 8: 6-Hydroxymethyl-7,8-dihydropterin diphosphate => Dihydropteroate. 6-Hydroxymethyl-7,8-dihydropterin diphosphate + 4-Aminobenzoate <=> Diphosphate + Dihydropteroate (R03067, EC 2.5.1.15). Catalysed by dihydropteroate synthase: BADSM9389_04980.
(11) Dihydropteroate => Dihydrofolate. ATP + Dihydropteroate + L-Glutamate <=> ADP + Orthophosphate + Dihydrofolate (R02237, EC 6.3.2.12, 6.3.2.17). Catalysed by dihydrofolate synthase / folylpolyglutamate synthase: BADSM9389_12310.
(12) Dihydrofolate <=> Tetrahydrofolate. Tetrahydrofolate + NAD+ <=> Dihydrofolate + NADH + H+ (R00936, EC 1.5.1.3). Catalysed by dihydrofolate reductase: BADSM9389_06690; dihydromonapterin reductase / dihydrofolate reductase: BADSM9389_22710. Alternatively: Tetrahydrofolate + NADP+ <=> Dihydrofolate + NADPH + H+ (R00939, EC 1.5.1.3). Catalysed by dihydrofolate reductase: BADSM9389_06690; dihydromonapterin reductase / dihydrofolate reductase: BADSM9389_22710.

## PreQ1 biosynthesis, GTP => 7-Aminomethyl-7-deazaguanine (module M00988, complete in this genome)
(1) GTP => Formamidopyrimidine nucleoside triphosphate. Reaction R00428 (folE), as in step 1 of module M00126.
(2) Formamidopyrimidine nucleoside triphosphate => 2,5-Diaminopyrimidine nucleoside triphosphate. Reaction R05046 (folE), as in step 2 of module M00126.
(3) 2,5-Diaminopyrimidine nucleoside triphosphate => 2,5-Diamino-6-(5'-triphosphoryl-3',4'-trihydroxy-2'-oxopentyl)-amino-4-oxopyrimidine. Reaction R05048 (folE), as in step 3 of module M00126.
(4) 2,5-Diamino-6-(5'-triphosphoryl-3',4'-trihydroxy-2'-oxopentyl)-amino-4-oxopyrimidine => 7,8-Dihydroneopterin 3'-triphosphate. Reaction R04639 (folE), as in step 4 of module M00126.
(5) 7,8-Dihydroneopterin 3'-triphosphate => 6-Carboxy-5,6,7,8-tetrahydropterin. 7,8-Dihydroneopterin 3'-triphosphate + H2O <=> 6-Carboxy-5,6,7,8-tetrahydropterin + Acetaldehyde + Triphosphate (R09959, EC 4.1.2.50). Catalysed by 6-pyruvoyltetrahydropterin/6-carboxytetrahydropterin synthase: queD (BADSM9389_09140).
(6) 6-Carboxy-5,6,7,8-tetrahydropterin => 7-Carboxy-7-carbaguanine. 6-Carboxy-5,6,7,8-tetrahydropterin <=> 7-Carboxy-7-carbaguanine + Ammonia (R10002, EC 4.3.99.3). Catalysed by 7-carboxy-7-deazaguanine synthase: BADSM9389_09130.
(7) 7-Carboxy-7-carbaguanine => 7-Cyano-7-carbaguanine. 2 ATP + Ammonia + 7-Carboxy-7-carbaguanine <=> 2 AMP + 2 Diphosphate + 7-Cyano-7-carbaguanine (R09978, EC 6.3.4.20). Catalysed by 7-cyano-7-deazaguanine synthase: queC (BADSM9389_32000).
(8) 7-Cyano-7-carbaguanine => 7-Aminomethyl-7-carbaguanine. 7-Aminomethyl-7-carbaguanine + 2 NADP+ <=> 7-Cyano-7-carbaguanine + 2 NADPH + 2 H+ (R07605, EC 1.7.1.13). Catalysed by 7-cyano-7-deazaguanine reductase: queF (BADSM9389_08910).

## Molybdenum cofactor biosynthesis, GTP => molybdenum cofactor (module M00880, complete in this genome)
(1) GTP => (8S)-3',8-Cyclo-7,8-dihydroguanosine 5'-triphosphate. GTP + S-Adenosyl-L-methionine + Reduced acceptor <=> (8S)-3',8-Cyclo-7,8-dihydroguanosine 5'-triphosphate + 5'-Deoxyadenosine + L-Methionine + Acceptor (R09394, EC 4.1.99.22). Catalysed by GTP 3',8-cyclase: moaA (BADSM9389_28700).
(2) (8S)-3',8-Cyclo-7,8-dihydroguanosine 5'-triphosphate => Precursor Z. (8S)-3',8-Cyclo-7,8-dihydroguanosine 5'-triphosphate + H2O <=> Precursor Z + Diphosphate (R11372, EC 4.6.1.17). Catalysed by cyclic pyranopterin monophosphate synthase: moaC (BADSM9389_28680).
(3) Precursor Z => Molybdopterin. Precursor Z + 2 Thiocarboxy-[sulfur-carrier protein] <=> Molybdopterin + 2 Sulfur-carrier protein (R09395, EC 2.8.1.12). Catalysed by molybdopterin synthase catalytic subunit: moaE (BADSM9389_28660).
(4) Molybdopterin => Adenylated molybdopterin. ATP + Molybdopterin <=> Diphosphate + Adenylated molybdopterin (R09726, EC 2.7.7.75). Catalysed by molybdopterin adenylyltransferase: moaB (BADSM9389_28690); molybdopterin adenylyltransferase: BADSM9389_06250.
(5) Adenylated molybdopterin => Molybdoenzyme molybdenum cofactor. Adenylated molybdopterin + Molybdate <=> Molybdoenzyme molybdenum cofactor + AMP + H2O (R09735, EC 2.10.1.1). Catalysed by molybdopterin molybdotransferase: BADSM9389_13740.

## Further reactions
* GTP => 2,5-Diamino-6-(5-phospho-D-ribosylamino)pyrimidin-4(3H)-one. GTP + 4 H2O <=> Formate + 2,5-Diamino-6-(5-phospho-D-ribosylamino)pyrimidin-4(3H)-one + 2 Orthophosphate (R00425, EC 3.5.4.25). Catalysed by GTP cyclohydrolase II: ribA (BADSM9389_20210).
* 7,8-Dihydroneopterin 3'-triphosphate => 6-Pyruvoyltetrahydropterin. 7,8-Dihydroneopterin 3'-triphosphate <=> 6-Pyruvoyltetrahydropterin + Triphosphate (R04286, EC 4.2.3.12). Catalysed by 6-pyruvoyltetrahydropterin/6-carboxytetrahydropterin synthase: queD.
* 7,8-Dihydroneopterin 3'-triphosphate <=> 7,8-Dihydromonapterin 3'-triphosphate (R11082, EC 5.1.99.7). Catalysed by D-erythro-7,8-dihydroneopterin triphosphate epimerase: BADSM9389_12420.
* 7,8-Dihydroneopterin => 7,8-Dihydroxanthopterin. 7,8-Dihydroneopterin + Oxygen <=> 7,8-Dihydroxanthopterin + Formate + Glycolaldehyde (R11037, EC 1.13.11.81). Catalysed by 7,8-dihydroneopterin aldolase/epimerase/oxygenase: folB.
* 7,8-Dihydroneopterin <=> 7,8-Dihydromonapterin (R11073, EC 5.1.99.8). Catalysed by 7,8-dihydroneopterin aldolase/epimerase/oxygenase: folB.
* 7,8-Dihydromonapterin => 5,6,7,8-Tetrahydromonapterin. 5,6,7,8-Tetrahydromonapterin + NADP+ <=> 7,8-Dihydromonapterin + NADPH + H+ (R11019, EC 1.5.1.50). Catalysed by dihydromonapterin reductase / dihydrofolate reductase: BADSM9389_22710.
* Dihydrofolate <=> Folate. Dihydrofolate + NAD+ <=> Folate + NADH + H+ (R02235, EC 1.5.1.3). Catalysed by dihydrofolate reductase: BADSM9389_06690.
* Folate => Tetrahydrofolate. Tetrahydrofolate + 2 NAD+ <=> Folate + 2 NADH + 2 H+ (R00937, EC 1.5.1.3). Catalysed by dihydrofolate reductase: BADSM9389_06690.
* Tetrahydrofolate <=> THF-L-glutamate. ATP + Tetrahydrofolate + L-Glutamate <=> ADP + Orthophosphate + THF-L-glutamate (R00942, EC 6.3.2.17). Catalysed by dihydrofolate synthase / folylpolyglutamate synthase: BADSM9389_12310.
* Folate => Tetrahydrofolate. Tetrahydrofolate + 2 NADP+ <=> Folate + 2 NADPH + 2 H+ (R00940, EC 1.5.1.3). Catalysed by dihydrofolate reductase: BADSM9389_06690.
* Dihydrofolate <=> Folate. Dihydrofolate + NADP+ <=> Folate + NADPH + H+ (R02236, EC 1.5.1.3). Catalysed by dihydrofolate reductase: BADSM9389_06690.
* 7,8-Dihydrobiopterin => Tetrahydrobiopterin. Tetrahydrobiopterin + NADP+ <=> 7,8-Dihydrobiopterin + NADPH + H+ (R11765, EC 1.5.1.3). Catalysed by dihydrofolate reductase: BADSM9389_06690.
* Molybdoenzyme molybdenum cofactor => Guanylyl molybdenum cofactor. Molybdoenzyme molybdenum cofactor + GTP <=> Guanylyl molybdenum cofactor + Diphosphate (R11581, EC 2.7.7.77). Catalysed by molybdenum cofactor guanylyltransferase: mobA (BADSM9389_41610).
* Molybdoenzyme molybdenum cofactor => Cytidylyl molybdenum cofactor. Molybdoenzyme molybdenum cofactor + CTP <=> Cytidylyl molybdenum cofactor + Diphosphate (R11582, EC 2.7.7.76). Catalysed by molybdenum cofactor cytidylyltransferase: BADSM9389_13970.
* Chorismate => 4-Amino-4-deoxychorismate. Chorismate + L-Glutamine <=> 4-Amino-4-deoxychorismate + L-Glutamate (R01716, EC 2.6.1.85). Catalysed by para-aminobenzoate synthetase component II: BADSM9389_03310; para-aminobenzoate synthetase component I: BADSM9389_18030.
* 4-Amino-4-deoxychorismate => 4-Aminobenzoate. 4-Amino-4-deoxychorismate <=> 4-Aminobenzoate + Pyruvate (R05553, EC 4.1.3.38). Catalysed by 4-amino-4-deoxychorismate lyase: BADSM9389_25610.
* THF-polyglutamate <=> THF-polyglutamate. ATP + THF-polyglutamate(n) + L-Glutamate <=> ADP + Orthophosphate + THF-polyglutamate(n+1) (R04241, EC 6.3.2.17). Catalysed by dihydrofolate synthase / folylpolyglutamate synthase: BADSM9389_12310.

## Modules complete in this genome
* Tetrahydrofolate biosynthesis, GTP => THF (M00126)
* Molybdenum cofactor biosynthesis, GTP => molybdenum cofactor (M00880)
* PreQ1 biosynthesis, GTP => 7-Aminomethyl-7-deazaguanine (M00988)
